Protein modification > acetylation > N-terminal acetylase (NAA60)
Vaccinium macrocarpon, MapMan bin assignment (PLAZA 5.0)

Identifier: 18.2.7
Parent bin: Protein modification > acetylation

Genes assigned to this bin (1):
- vmacro06525
